LPS lipid A biosynthesis in Loigolactobacillus rennini DSM 20253

Class: Bacterial outer membrane biogenesis. Proteins placed by automatic annotation (unreviewed entries).

Member: UDP-N-acetylglucosamine diphosphorylase (EC 2.7.7.23); glucosamine-1-phosphate N-acetyltransferase (EC 2.3.1.157). Genes: glmU (FC24_GL001979, A0A0R2DI09)
  N-acetyl-alpha-D-glucosamine 1-phosphate + UTP + H(+) = UDP-N-acetyl-alpha-D-glucosamine + diphosphate [RHEA:13509]
  alpha-D-glucosamine 1-phosphate + acetyl-CoA = N-acetyl-alpha-D-glucosamine 1-phosphate + CoA + H(+) [RHEA:13725]
